MapMan bin: Chromatin organisation > post-translational histone modification > histone lysine methylation > class-I histone methyltransferase activities > PRC2 histone methylation complex > associated protein factors > histone H3 demethylase (ICU11/CP)
Species: Vaccinium macrocarpon
Database: MapMan bin assignment (PLAZA 5.0)
Identifier: 12.3.3.2.1.2.7
Parent bin: Chromatin organisation > post-translational histone modification > histone lysine methylation > class-I histone methyltransferase activities > PRC2 histone methylation complex > associated protein factors

Genes assigned to this bin (1):
- vmacro10612
